Organism: Thermincola carboxydiphila JR. Proteins placed by automatic annotation (unreviewed entries).

Member: trehalose-phosphatase (EC 3.1.3.12). Genes: TherJR_2673 (D5XC56)
  alpha,alpha-trehalose 6-phosphate + H2O = alpha,alpha-trehalose + phosphate [RHEA:23420]

Pathway: trehalose biosynthesis (glycan biosynthesis) in Thermincola carboxydiphila JR.
